fatty acid elongation -- saturated

Organism: Zea mays Ki11
Source: MaizeGDB_E2P2_Ki11 E2P2 pathway table (computationally predicted pathway/genome database)

Steps:
1. a 2,3,4-saturated fatty acyl-[acp] + a malonyl-[acp] + H+ => a 3-oxoacyl-[acyl-carrier protein] + CO2 + a soluble [acyl-carrier protein] (EC 2.3.1.179, 2.3.1.41; 3-OXOACYL-ACP-SYNTH-RXN)
   enzyme: beta-ketoacyl-[acyl-carrier-protein] synthase II, encoded by Zm00030ab109240, Zm00030ab329610, Zm00030ab395220
2. a 3-oxoacyl-[acyl-carrier protein] + NADPH + H+ => a (3R)-3-hydroxyacyl-[acyl-carrier protein] + NADP+ (EC 1.1.1.100; 3-OXOACYL-ACP-REDUCT-RXN)
   no enzyme is linked to this step in the database
3. a (3R)-3-hydroxyacyl-[acyl-carrier protein] => a trans-2-enoyl-[acyl-carrier protein] + H2O (EC 4.2.1.59; 3-HYDROXYDECANOYL-ACP-DEHYDR-RXN)
   no enzyme is linked to this step in the database
4. a trans-2-enoyl-[acyl-carrier protein] + NADH + H+ => a 2,3,4-saturated fatty acyl-[acp] + NAD+ (EC 1.3.1.9; ENOYL-ACP-REDUCT-NADH-RXN)
   enzyme: enoyl-[acyl-carrier-protein] reductase (NADH), encoded by Zm00030ab028290, Zm00030ab033840, Zm00030ab176300, Zm00030ab309830
5. NADPH + a trans-2-enoyl-[acyl-carrier protein] + H+ => a 2,3,4-saturated fatty acyl-[acp] + NADP+ (EC 1.3.1.10, 1.3.1.104, 1.3.1.39; ENOYL-ACP-REDUCT-NADPH-RXN)
   no enzyme is linked to this step in the database
   follows step 3

Genes (7): Zm00030ab109240, Zm00030ab329610, Zm00030ab395220, Zm00030ab028290, Zm00030ab033840, Zm00030ab176300, Zm00030ab309830

Identifier: FASYN-ELONG-PWY
Pathway class: Fatty Acid Biosynthesis
Linked pathways: an acetoacetyl-[acp] -> fatty acid biosynthesis initiation I
Evidence in the reference record: experimental

Summary (from the reference record of this pathway):
The existence of this pathway in Arabidopsis is supported by literature evidence. The computational assignments of enzymes and genes to the pathway remain to be validated. Condensing enzymes, KAS I and KAS II are responsible for the elongation steps from C4 to C16, and from C16 to C18, respectively.
